GCNT4
Organism: Homo sapiens
Evidence: text mining, prediction, high-throughput screens or automatic expansion of pathway diagrams; not curated as such by hand
Identifier: Q9P109
Protein name: Beta-1,3-galactosyl-O-glycosyl-glycoprotein beta-1,6-N-acetylglucosaminyltransferase 4

Text-mined or predicted regulation:
1. Transcription factors without a cited paper, each regulates transcription of GCNT4: CEBPA, EGR1, ESR1, ETS1, FOXA1, GATA2, HNF4A, MITF, STAT1 [PAZAR, DoRothEA confidence D]; MBD3 [ReMap, DoRothEA confidence D]